L-proline biosynthesis in Sporomusa ovata

Class: Amino-acid biosynthesis. Proteins placed by automatic annotation (unreviewed entries).

Sub-pathway: L-glutamate 5-semialdehyde from L-glutamate
Step 1 of 2: glutamate 5-kinase (EC 2.7.2.11). Genes: proB (SpAn4DRAFT_2998, A0A0U1KYP3), proB (SpAn4DRAFT_0222, A0A0U1L255)
  L-glutamate + ATP = L-glutamyl 5-phosphate + ADP [RHEA:14877]
Step 2 of 2: glutamate-5-semialdehyde dehydrogenase (EC 1.2.1.41). Genes: proA (SpAn4DRAFT_2999, A0A0U1KZI3)
  L-glutamate 5-semialdehyde + phosphate + NADP(+) = L-glutamyl 5-phosphate + NADPH + H(+) [RHEA:19541]

Sub-pathway: L-proline from L-glutamate 5-semialdehyde
Step 1 of 1: pyrroline-5-carboxylate reductase (EC 1.5.1.2). Genes: proC (SpAn4DRAFT_1067, A0A0U1L514)
  L-proline + NADP(+) = (S)-1-pyrroline-5-carboxylate + NADPH + 2 H(+) [RHEA:14109]
  L-proline + NAD(+) = (S)-1-pyrroline-5-carboxylate + NADH + 2 H(+) [RHEA:14105]
